One subsystem of 1354300.3 (emmamglass/ProbioticsAndWomensHealth), a genome-scale metabolic model of Peptoniphilus mikwangii: 7 reactions and 2 genes.
The model file names no subsystems; reactions are grouped by the subsystem or pathway that their identifiers have in BiGG, VMH, KEGG or MetaCyc, so a group may be only a fragment of its pathway.
Identifiers like bmur:ABE28_004470 are KEGG genes, often of other species, which seem to stand in for this genome's matching genes.

- (S)-Hydroxyoctanoyl-CoA <-> (2E)-Octenoyl-CoA + H2O in the cytosol. Enoyl-Coa Hydratase (C8:0) (EC 4.2.1.17, 4.2.1.74), encoded by bmur:ABE28_004470.
- (S)-Hydroxyhexanoyl-CoA <-> H2O + (2E)-Hexenoyl-CoA in the cytosol. Enoyl-Coa Hydratase (C6:0) (EC 4.2.1.-, 4.2.1.17, 4.2.1.74), encoded by bmur:ABE28_004470.
- (S)-3-Hydroxytetradecanoyl-CoA <-> (2E)-Tetradecenoyl-CoA + H2O in the cytosol. Enoyl-Coa Hydratase (C14:0) (EC 4.2.1.17, 4.2.1.74), encoded by bmur:ABE28_004470.
- (S)-3-Hydroxydodecanoyl-CoA <-> (2E)-Dodecenoyl-CoA + H2O in the cytosol. Enoyl-Coa Hydratase (C12:0) (EC 4.2.1.17, 4.2.1.74), encoded by bmur:ABE28_004470.
- (S)-Hydroxydecanoyl-CoA <-> (2E)-Decenoyl-CoA + H2O in the cytosol. Enoyl-Coa Hydratase (C10:0) (EC 4.2.1.17, 4.2.1.74), encoded by bmur:ABE28_004470.
- (S)-3-Hydroxyhexadecanoyl-CoA <-> (2E)-Hexadecenoyl-CoA + H2O in the cytosol. Enoyl-Coa Hydratase (C16:0) (EC 4.2.1.17, 4.2.1.74), encoded by bmur:ABE28_004470.
- Acetyl-CoA + Butyryl-CoA <-> 3-Oxohexanoyl-CoA + CoA in the cytosol. Acetyl-Coa C-Acyltransferase, Putative / 3-Ketoacyl-Coa Thiolase, Putative (EC 2.3.1.16, 2.3.1.9), encoded by ped:ING2D1G_1410.

Subsystem: Fatty acid elongation